# STAT3
Organism: Homo sapiens
Modification: phosphorylation
Evidence: text mining, prediction, high-throughput screens or automatic expansion of pathway diagrams; not curated as such by hand; the effect may be indirect
Protein name: Signal transducer and activator of transcription 3

Proteins and sites reported downstream:
- EGFR: Tyr1092 [Sparser; PMID 29560131]
- EZH2: Ser21 [REACH; PMID 34349243]
- JAK2: Tyr1007 [REACH; PMID 11970898]
- RELA: Ser536 [REACH; PMID 29434604]
- STAT1: Tyr701 [REACH, Reactome; PMID 23268184]; Ser727 [REACH; PMID 28542650]
- STAT2: Tyr690 [REACH; PMID 23720412]
- STAT3: Tyr705 [REACH, Reactome, Sparser; PMID 19351839, 19901082, 20798359, 22116549, 22649784, 23438478, 23528817, 24132923, 25997003, 27922075, 28222632, 28859117, 29162862, 29800237, 30286779, 30377573, 30442941, 30634502, 30881487, 32731620, 32735617, 32751884, 32872659, 33391507, 33392396, 34391182]; Ser727 [REACH, Sparser; PMID 18365011, 19182994, 19351839, 20209132, 22649784, 24496235, 25997003, 27840601, 29190960, 29434604, 29800237, 30377573, 30442941, 30634502]